UMP biosynthesis via de novo pathway in Aristophania vespae

Class: Pyrimidine metabolism. Proteins placed by automatic annotation (unreviewed entries).

Sub-pathway: (S)-dihydroorotate from bicarbonate
Step 1 of 3: carbamoyl-phosphate synthase (glutamine-hydrolyzing) (EC 6.3.5.5); glutaminase (EC 3.5.1.2). Genes: carA (GT348_06005, A0A6P1NBY4)
  hydrogencarbonate + L-glutamine + 2 ATP + H2O = carbamoyl phosphate + L-glutamate + 2 ADP + phosphate + 2 H(+) [RHEA:18633]
  L-glutamine + H2O = L-glutamate + NH4(+) [RHEA:15889]
Step 1 of 3: carbamoyl-phosphate synthase (glutamine-hydrolyzing) (EC 6.3.5.5); carbamoyl-phosphate synthase (ammonia) (EC 6.3.4.16). Genes: carB (GT348_06010, A0A6P1NG21)
  hydrogencarbonate + L-glutamine + 2 ATP + H2O = carbamoyl phosphate + L-glutamate + 2 ADP + phosphate + 2 H(+) [RHEA:18633]
  hydrogencarbonate + NH4(+) + 2 ATP = carbamoyl phosphate + 2 ADP + phosphate + 2 H(+) [RHEA:18029]
Step 2 of 3: aspartate carbamoyltransferase (EC 2.1.3.2). Genes: pyrB (GT348_01615, A0A6P1NE25)
  carbamoyl phosphate + L-aspartate = N-carbamoyl-L-aspartate + phosphate + H(+) [RHEA:20013]

Sub-pathway: UMP from orotate
Step 1 of 2: orotate phosphoribosyltransferase (EC 2.4.2.10). Genes: pyrE (GT348_04545, A0A6P1NL79)
  orotidine 5'-phosphate + diphosphate = orotate + 5-phospho-alpha-D-ribose 1-diphosphate [RHEA:10380]
Step 2 of 2: orotidine-5'-phosphate decarboxylase (EC 4.1.1.23). Genes: pyrF (GT348_03890, A0A6P1NKX2)
  orotidine 5'-phosphate + H(+) = UMP + CO2 [RHEA:11596]
